Metabolic network rhea_YERPE of Yersinia pestis: one group of reactions.

- S-ribosylhomocysteine lyase: (S)-4,5-dihydroxypentane-2,3-dione + L-homocysteine <=> S-(5-deoxy-D-ribos-5-yl)-L-homocysteine [generic compartment 1]. Genes: YPO3300
- selenocysteine lyase: L-alanine + hydrogenselenide + A <=> AH2 + L-selenocysteine [generic compartment 1]. Genes: YPO2400
- D-cysteine desulfhydrase: hydrogen sulfide + H(+) + pyruvate + NH4(+) <=> D-cysteine + H2O [generic compartment 1]. Genes: YPO1845

Group: Lyases: carbon-sulfur lyases (EC 4.4)
